L-phenylalanine biosynthesis in Shewanella baltica OS155

Class: Amino-acid biosynthesis. Proteins placed by automatic annotation (unreviewed entries).

Sub-pathway: phenylpyruvate from prephenate
Step 1 of 1: prephenate dehydratase (EC 4.2.1.51). Genes: Sbal_1220 (A3D1X5)
  prephenate + H(+) = 3-phenylpyruvate + CO2 + H2O [RHEA:21648]
